Glycolysis / Gluconeogenesis - Thiothrix unzii
KEGG pathway tun00010
Organism: Thiothrix unzii (Prokaryotes > Bacteria > other Gammaproteobacteria > Thiothrix)
The steps and any description are KEGG's general ones. This genome's genes are matched to them by orthology.
Only part of this genome's gene assignments is listed here.
Class: Metabolism > Carbohydrate metabolism

## Glycolysis (Embden-Meyerhof pathway), glucose => pyruvate (module M00001, complete in this genome)
1. alpha-D-Glucose => alpha-D-Glucose 6-phosphate. ATP + alpha-D-Glucose <=> ADP + alpha-D-Glucose 6-phosphate (R01786, EC 2.7.1.2). Catalysed by glucokinase: glk (J9260_16655).
2. alpha-D-Glucose 6-phosphate <=> D-Fructose 6-phosphate (R13199, EC 5.3.1.9). Catalysed by glucose-6-phosphate isomerase: pgi (J9260_16650).
3. D-Fructose 6-phosphate => D-Fructose 1,6-bisphosphate. ATP + D-Fructose 6-phosphate <=> ADP + D-Fructose 1,6-bisphosphate (R00756, EC 2.7.1.11). Catalysed by ATP-dependent phosphofructokinase / diphosphate-dependent phosphofructokinase: J9260_16745.
4. D-Fructose 1,6-bisphosphate <=> Glycerone phosphate + D-Glyceraldehyde 3-phosphate (R01068, EC 4.1.2.13). Catalysed by fructose-bisphosphate aldolase, class II: fba (J9260_16465).
5. Glycerone phosphate <=> D-Glyceraldehyde 3-phosphate. D-Glyceraldehyde 3-phosphate <=> Glycerone phosphate (R01015, EC 5.3.1.1). Catalysed by triosephosphate isomerase (TIM): J9260_03690.
6. D-Glyceraldehyde 3-phosphate <=> 3-Phospho-D-glyceroyl phosphate. D-Glyceraldehyde 3-phosphate + Orthophosphate + NAD+ <=> 3-Phospho-D-glyceroyl phosphate + NADH + H+ (R01061, EC 1.2.1.12). Catalysed by glyceraldehyde 3-phosphate dehydrogenase (phosphorylating): gap (J9260_16450).
7. 3-Phospho-D-glyceroyl phosphate <=> 3-Phospho-D-glycerate. ATP + 3-Phospho-D-glycerate <=> ADP + 3-Phospho-D-glyceroyl phosphate (R01512, EC 2.7.2.3). Catalysed by phosphoglycerate kinase: J9260_16455.
8. 3-Phospho-D-glycerate <=> 2-Phospho-D-glycerate. 2-Phospho-D-glycerate <=> 3-Phospho-D-glycerate (R01518, EC 5.4.2.12). Catalysed by 2,3-bisphosphoglycerate-independent phosphoglycerate mutase: J9260_14995.
9. 2-Phospho-D-glycerate <=> Phosphoenolpyruvate. 2-Phospho-D-glycerate <=> Phosphoenolpyruvate + H2O (R00658, EC 4.2.1.11). Catalysed by enolase 1/2/3: eno (J9260_05310).
10. Phosphoenolpyruvate => Pyruvate. ATP + Pyruvate <=> ADP + Phosphoenolpyruvate (R00200, EC 2.7.1.40). Catalysed by pyruvate kinase: J9260_04050, pyk (J9260_16460).

## Gluconeogenesis, oxaloacetate => fructose-6P (module M00003, complete in this genome)
1. Oxaloacetate => Phosphoenolpyruvate. ATP + Oxaloacetate <=> ADP + Phosphoenolpyruvate + CO2 (R00341, EC 4.1.1.49). Catalysed by phosphoenolpyruvate carboxykinase (ATP): pckA (J9260_04345).
2. Phosphoenolpyruvate <=> 2-Phospho-D-glycerate. Reaction R00658 (eno), as in step 9 of module M00001.
3. 2-Phospho-D-glycerate <=> 3-Phospho-D-glycerate. Reaction R01518 (J9260_14995), as in step 8 of module M00001.
4. 3-Phospho-D-glycerate <=> 3-Phospho-D-glyceroyl phosphate. Reaction R01512 (J9260_16455), as in step 7 of module M00001.
5. 3-Phospho-D-glyceroyl phosphate <=> D-Glyceraldehyde 3-phosphate. Reaction R01061 (gap), as in step 6 of module M00001.
6. D-Glyceraldehyde 3-phosphate <=> Glycerone phosphate. Reaction R01015 (J9260_03690), as in step 5 of module M00001.
7. Glycerone phosphate + D-Glyceraldehyde 3-phosphate <=> D-Fructose 1,6-bisphosphate. Reaction R01068 (fba), as in step 4 of module M00001.
8. D-Fructose 1,6-bisphosphate => D-Fructose 6-phosphate. D-Fructose 1,6-bisphosphate + H2O <=> D-Fructose 6-phosphate + Orthophosphate (R00762, EC 3.1.3.11). Catalysed by fructose-1,6-bisphosphatase I: J9260_16140.

## Pyruvate oxidation, pyruvate => acetyl-CoA (module M00307, complete in this genome)
1. Pyruvate + Thiamin diphosphate => 2-(alpha-Hydroxyethyl)thiamine diphosphate. Pyruvate + Thiamin diphosphate <=> 2-(alpha-Hydroxyethyl)thiamine diphosphate + CO2 (R00014, EC 1.2.4.1). Catalysed by pyruvate dehydrogenase E1 component: aceE (J9260_04480).
2. 2-(alpha-Hydroxyethyl)thiamine diphosphate + Enzyme N6-(lipoyl)lysine <=> [Dihydrolipoyllysine-residue acetyltransferase] S-acetyldihydrolipoyllysine + Thiamin diphosphate (R03270, EC 1.2.4.1). Catalysed by pyruvate dehydrogenase E1 component: aceE.
3. [Dihydrolipoyllysine-residue acetyltransferase] S-acetyldihydrolipoyllysine <=> Acetyl-CoA + Enzyme N6-(dihydrolipoyl)lysine. Acetyl-CoA + Enzyme N6-(dihydrolipoyl)lysine <=> CoA + [Dihydrolipoyllysine-residue acetyltransferase] S-acetyldihydrolipoyllysine (R02569, EC 2.3.1.12). Catalysed by pyruvate dehydrogenase E2 component (dihydrolipoyllysine-residue acetyltransferase): aceF (J9260_04475).
* Alternative to steps 1-3: Pyruvate => Acetyl-CoA. Pyruvate + CoA + NAD+ <=> Acetyl-CoA + CO2 + NADH + H+ (R00209, EC 1.2.1.104). Catalysed by pyruvate dehydrogenase E1 component: aceE; dihydrolipoyl dehydrogenase: lpdA (J9260_03885), lpdA (J9260_04470); pyruvate dehydrogenase E2 component (dihydrolipoyllysine-residue acetyltransferase): aceF. Alternatively: 2 Reduced ferredoxin + Acetyl-CoA + CO2 + 2 H+ <=> 2 Oxidized ferredoxin + Pyruvate + CoA (R01196, EC 1.2.7.1). Catalysed by pyruvate-ferredoxin/flavodoxin oxidoreductase: J9260_00510. Alternatively: Pyruvate + CoA + Oxidized flavodoxin <=> Acetyl-CoA + CO2 + Reduced flavodoxin (R10866, EC 1.2.8.1). Catalysed by pyruvate-ferredoxin/flavodoxin oxidoreductase: J9260_00510.
4. Enzyme N6-(dihydrolipoyl)lysine <=> Enzyme N6-(lipoyl)lysine. Enzyme N6-(dihydrolipoyl)lysine + NAD+ <=> Enzyme N6-(lipoyl)lysine + NADH + H+ (R07618, EC 1.8.1.4). Catalysed by dihydrolipoyl dehydrogenase: lpdA.

## Further reactions
* beta-D-Glucose => beta-D-Glucose 6-phosphate. ATP + beta-D-Glucose <=> ADP + beta-D-Glucose 6-phosphate (R01600, EC 2.7.1.2). Catalysed by glucokinase: glk.
* alpha-D-Glucose 6-phosphate <=> beta-D-Glucose 6-phosphate (R02739, EC 5.1.3.15, 5.3.1.9). Catalysed by glucose-6-phosphate 1-epimerase: J9260_05835; glucose-6-phosphate isomerase: pgi.
* alpha-D-Glucose 6-phosphate <=> beta-D-Fructose 6-phosphate (R02740, EC 5.3.1.9). Catalysed by glucose-6-phosphate isomerase: pgi.
* D-Fructose 6-phosphate <=> D-Fructose 1,6-bisphosphate. Diphosphate + D-Fructose 6-phosphate <=> Orthophosphate + D-Fructose 1,6-bisphosphate (R00764, EC 2.7.1.90). Catalysed by ATP-dependent phosphofructokinase / diphosphate-dependent phosphofructokinase: J9260_16745.
* Pyruvate <=> Phosphoenolpyruvate. ATP + Pyruvate + H2O <=> AMP + Phosphoenolpyruvate + Orthophosphate (R00199, EC 2.7.9.2). Catalysed by pyruvate, water dikinase: ppsA (J9260_04110).
* Acetate => Acetyl-CoA. ATP + Acetate + CoA <=> AMP + Diphosphate + Acetyl-CoA (R00235, EC 6.2.1.1). Catalysed by acetyl-CoA synthetase: acs (J9260_17590).
* Acetaldehyde <=> Acetate. Acetaldehyde + NADP+ + H2O <=> Acetate + NADPH + H+ (R00711, EC 1.2.1.-). Catalysed by aldehyde dehydrogenase: J9260_15115.
* Ethanol <=> Acetaldehyde. Ethanol + NAD+ <=> Acetaldehyde + NADH + H+ (R00754, EC 1.1.1.1). Catalysed by S-(hydroxymethyl)glutathione dehydrogenase / alcohol dehydrogenase: J9260_16640.
* D-Glucose 1-phosphate <=> alpha-D-Glucose 6-phosphate (R00959, EC 5.4.2.2). Catalysed by phosphoglucomutase: J9260_06865.
* D-Glucose => alpha-D-Glucose 6-phosphate. Protein N(pi)-phospho-L-histidine + D-Glucose <=> Protein histidine + alpha-D-Glucose 6-phosphate (R02738, EC 2.7.1.199). Catalysed by sugar PTS system EIIA component: J9260_11240.
* Salicin => Salicin 6-phosphate. Protein N(pi)-phospho-L-histidine + Salicin <=> Protein histidine + Salicin 6-phosphate (R04394, EC 2.7.1.-). Catalysed by sugar PTS system EIIA component: J9260_11240.
* Arbutin => Arbutin 6-phosphate. Protein N(pi)-phospho-L-histidine + Arbutin <=> Protein histidine + Arbutin 6-phosphate (R05132, EC 2.7.1.-). Catalysed by sugar PTS system EIIA component: J9260_11240.

## Modules complete in this genome
* Glycolysis, core module involving three-carbon compounds (M00002)
* Gluconeogenesis, oxaloacetate => fructose-6P (M00003)
* Glycolysis (Embden-Meyerhof pathway), glucose => pyruvate (M00001)
* Pyruvate oxidation, pyruvate => acetyl-CoA (M00307)
